A KEGG organism pathway
Organism: Tsuneonella dongtanensis (Prokaryotes > Bacteria > Alphaproteobacteria > Tsuneonella)
Genes are placed on KEGG's reference pathway by orthology. The organism may not use every step.

## Reactions
- 2,5-Dioxopentanoate => 2-Oxoglutarate. 2,5-Dioxopentanoate + NADP+ + H2O <=> 2-Oxoglutarate + NADPH + H+ (R00264, EC 1.2.1.26). Catalysed by 2,5-dioxopentanoate dehydrogenase: aldH (A6F68_00834).
- D-Arginine => 5-Guanidino-2-oxopentanoate. D-Arginine + Acceptor + H2O <=> 5-Guanidino-2-oxopentanoate + Ammonia + Reduced acceptor (R11018, EC 1.4.99.6). Catalysed by D-arginine dehydrogenase: hcnC (A6F68_02824).
- L-Alanine <=> D-Alanine (R00401, EC 5.1.1.1). Catalysed by alanine racemase: alr (A6F68_02353).
- D-Alanine => D-Alanyl-D-alanine. ATP + 2 D-Alanine <=> ADP + Orthophosphate + D-Alanyl-D-alanine (R01150, EC 6.3.2.4). Catalysed by D-alanine-D-alanine ligase: ddlB (A6F68_01506).
- L-Aspartate <=> D-Aspartate (R00491, EC 5.1.1.13). Catalysed by aspartate racemase: racX (A6F68_01614).
- D-Glutamine => D-Glutamate. D-Glutamine + H2O <=> D-Glutamate + Ammonia (R01579, EC 3.5.1.2). Catalysed by phosphoribosylformylglycinamidine synthase subunit PurQ / glutaminase: purQ (A6F68_02867).
- D-Glutamate => UDP-N-acetylmuramoyl-L-alanyl-D-glutamate. ATP + UDP-N-acetylmuramoyl-L-alanine + D-Glutamate <=> ADP + Orthophosphate + UDP-N-acetylmuramoyl-L-alanyl-D-glutamate (R02783, EC 6.3.2.9). Catalysed by UDP-N-acetylmuramoylalanine--D-glutamate ligase: murD (A6F68_01501).
- D-Glutamate => N-Acetyl-D-glutamate. D-Glutamate + Acetyl-CoA <=> N-Acetyl-D-glutamate + CoA (R13096, EC 2.3.1.-). Catalysed by D-glutamate N-acetyltransferase: A6F68_02457.
- N-Acetyl-D-glutamate <=> N-Acetyl-L-glutamate (R13097, EC 5.1.1.25). Catalysed by L-Ala-D/L-Glu epimerase / N-acetyl-D-glutamate racemase: ycjG (A6F68_02458).
- L-Glutamate <=> D-Glutamate (R00260, EC 5.1.1.3). Catalysed by glutamate racemase: murI (A6F68_01872).
- LL-2,6-Diaminoheptanedioate <=> meso-2,6-Diaminoheptanedioate (R02735, EC 5.1.1.7). Catalysed by diaminopimelate epimerase: dapF (A6F68_02541).
- meso-2,6-Diaminoheptanedioate => L-Lysine. meso-2,6-Diaminoheptanedioate <=> L-Lysine + CO2 (R00451, EC 4.1.1.20). Catalysed by diaminopimelate decarboxylase: lysA (A6F68_01554), btrK (A6F68_02283).

The pathway described above: D-Amino acid metabolism - Tsuneonella dongtanensis
KEGG pathway ado00470
Class: Metabolism > Metabolism of other amino acids
